Glutathione metabolism in Luminiphilus syltensis NOR5-1B

Class: Sulfur metabolism. Proteins placed by automatic annotation (unreviewed entries).

Member: glutathione gamma-glutamate hydrolase (EC 3.4.19.13); gamma-glutamyltransferase (EC 2.3.2.2). Genes: ggt_3 (NOR51B_2600, B8KW46), ggt_1 (NOR51B_680, B8KXZ9)
  an S-substituted glutathione + H2O = an S-substituted L-cysteinylglycine + L-glutamate [RHEA:59468]
  glutathione + H2O = L-cysteinylglycine + L-glutamate [RHEA:28807]
  an N-terminal (5-L-glutamyl)-[peptide] + an alpha-amino acid = 5-L-glutamyl amino acid + an N-terminal L-alpha-aminoacyl-[peptide] [RHEA:23904]
